Organism: Zea mays
Source: MapMan bin assignment (MapMan store resource 537)

Genes assigned to this bin (2):
- LOC541854 (waxy 1)
- LOC100125638 (granule bound starch synthase IIa precursor)

MapMan bin: Carbohydrate metabolism > starch metabolism > biosynthesis > starch synthase activities > granule-bound starch (amylose) synthase
Identifier: 3.2.2.4.6
Parent bin: Carbohydrate metabolism > starch metabolism > biosynthesis > starch synthase activities
